L-proline biosynthesis III

Organism: Tarenaya hassleriana
Source: SpiderflowerCyc enzyme list, placed on PMN pathways by enzyme name (computationally predicted pathway/genome database)

Steps:
1. L-glutamate + ATP => γ-L-glutamyl 5-phosphate + ADP (EC 2.7.2.11; GLUTKIN-RXN)
   enzyme: glutamate 5-kinase, encoded by LOC104824302, LOC104810068
2. γ-L-glutamyl 5-phosphate + NADPH + H+ => L-glutamate 5-semialdehyde + phosphate + NADP+ (EC 1.2.1.41; GLUTSEMIALDEHYDROG-RXN)
   enzyme: glutamate-5-semialdehyde dehydrogenase, encoded by LOC104824302, LOC104810068
3. L-ornithine + 2-oxoglutarate => L-glutamate + L-glutamate 5-semialdehyde (EC 2.6.1.13; ORNITHINE-GLU-AMINOTRANSFERASE-RXN)
   enzyme: ornithine aminotransferase, encoded by LOC104798396
4. L-glutamate 5-semialdehyde <=> H+ + H2O + (S)-1-pyrroline-5-carboxylate (SPONTPRO-RXN; spontaneous)
   follows step 2
5. (S)-1-pyrroline-5-carboxylate + NAD(P)H + 2 H+ => L-proline + NAD(P)+ (EC 1.5.1.2; PYRROLINECARBREDUCT-RXN)
   enzyme: pyrroline-5-carboxylate reductase, encoded by LOC104816595

Genes (4): LOC104824302, LOC104810068, LOC104798396, LOC104816595

Identifier: PWY-3341
Pathway class: L-proline Biosynthesis
Evidence in the reference record: experimental
References: PMID 8022935, 1384052, 9576796, 8103048, 15032841, 12602867, 14742440

Summary (from the reference record of this pathway):
In addition to be a major constituent of proteins, proline also acts as an osmotic protectant in bacteria, plants and animals that are under osmotic stress. In Arabidopsis, proline can account for up to 20% of the free amino acid pool after salt stress[PMID 8022935]. There are two alternative routes in proline biosynthesis in higher plants: the ornithine and the glutamate pathways. It is also known that, as in plants, both ornithine and glutamate are precursors of proline biosynthesis in microorganisms and mammals. The plant glutamate pathway differs from that in bacteria and human. In bacteria and human, the conversion of glutamate to glutamate-5-semialdehyde (GSA) is catalyzed by two enzymes via two consecutive reactions, whereas, in higher plants the conversion is catalyzed by a bi-functional enzyme in a single reaction[PMID 1384052]. Many research activities have been devoted to understand the relative contributions of the two alternative pathways to the increased proline accumulations under stress. Measurement of free proline content and gene expression and enzyme activity levels from salt-stress treated plants[PMID 9576796] showed that in young Arabidopsis plants, both the ornithine and the glutamate pathways contribute to the increase of proline level during osmotic stress, whereas, in adult plants, only the glutamate pathway plays an important role in proline accumulation. The decreased ornithine aminotransferase (OAT) and increased pyrroline-5-carboxylate synthetase (P5CS) transcripts level in salt-stressed month bean plants suggested that the glutamate pathway is the major contributor in proline accumulation upon osmotic stress[PMID 8103048]. The same study also found that the glutamate pathway is upregulated under nitrogen limitation, whereas, the ornithine pathway is prominent under high nitrogen input. Studies of transcripts level of P5CS and OAT and their correlations with the free proline content in Medicago, however, suggested that both the ornithine and the glutamate pathways contribute to the osmotic stress-induced proline accumulation[PMID 15032841]. Abscisic acid (ABA) and salt stress stimulate proline biosynthesis in plants[PMID 12602867]. On the other hand, phospholipase D (PLD) was shown a negative regulator of proline biosynthesis in Arabidopsis thaliana[PMID 14742440]. The first reaction catalyzed by P5CS is the rate-limiting step. P5CS is primarily regulated at the transcriptional level[PMID 9351242].
